One subsystem of EMBL GEMs Thermanaerovibrio velox DSM 12556, a genome-scale metabolic model of Thermanaerovibrio velox DSM 12556: 4 reactions.
The model file names no subsystems; reactions are grouped by the subsystem or pathway that their identifiers have in BiGG, VMH, KEGG or MetaCyc, so a group may be only a fragment of its pathway.

1. Benzoylsuccinyl-CoA thiolase
   CoA + 4 H+ + O-Succinylbenzoyl-CoA ⇌ Succinyl-CoA + Benzoyl-CoA  (cytosol)

2. Benzyl alcohol dehydrogenase, EC 1.1.1.90
   NAD+ + Benzyl alcohol ⇌ H+ + NADH + Benzaldehyde  (cytosol)

3. Benzaldehyde dehydrogenase, EC 1.2.1.29
   H2O + NAD+ + Benzaldehyde → 2 H+ + NADH + Benzoate  (cytosol)

4. Benzoate CoA ligase, EC 6.2.1.25
   ATP + CoA + 4 H+ + Benzoate → AMP + Diphosphate + Benzoyl-CoA  (cytosol)

Subsystem: Aromatic Compound degradation